Organism: Glarea lozoyensis ATCC 20868. Proteins placed by automatic annotation (unreviewed entries).

Sub-pathway: phosphatidylglycerol from CDP-diacylglycerol
Step 1 of 2: CDP-diacylglycerol--glycerol-3-phosphate 1-phosphatidyltransferase (EC 2.7.8.5). Genes: GLAREA_04800 (S3CSG0)
  a CDP-1,2-diacyl-sn-glycerol + sn-glycerol 3-phosphate = a 1,2-diacyl-sn-glycero-3-phospho-(1'-sn-glycero-3'-phosphate) + CMP + H(+) [RHEA:12593]

Pathway: phosphatidylglycerol biosynthesis (phospholipid metabolism) in Glarea lozoyensis ATCC 20868.
